N(7)-methylguanine-tRNA biosynthesis in Xenorhabdus kozodoii

Class: tRNA modification. Proteins placed by automatic annotation (unreviewed entries).

Member: tRNA (guanine(46)-N(7))-methyltransferase (EC 2.1.1.33). Genes: trmB (Xkoz_03342, A0A2D0L247)
  guanosine(46) in tRNA + S-adenosyl-L-methionine = N(7)-methylguanosine(46) in tRNA + S-adenosyl-L-homocysteine [RHEA:42708]
